L-arginine biosynthesis in Rhizophagus clarus

Class: Amino-acid biosynthesis. Proteins placed by automatic annotation (unreviewed entries).

Sub-pathway: N(2)-acetyl-L-ornithine from L-glutamate
Step 1 of 4: amino-acid N-acetyltransferase (EC 2.3.1.1). Genes: RclHR1_04370002 (A0A2Z6RII3)
  L-glutamate + acetyl-CoA = N-acetyl-L-glutamate + CoA + H(+) [RHEA:24292]
Step 1 of 4: amino-acid N-acetyltransferase (EC 2.3.1.1); glutamate N-acetyltransferase (EC 2.3.1.35). Genes: RclHR1_03960014 (A0A2Z6RUP0)
  L-glutamate + acetyl-CoA = N-acetyl-L-glutamate + CoA + H(+) [RHEA:24292]
  N(2)-acetyl-L-ornithine + L-glutamate = N-acetyl-L-glutamate + L-ornithine [RHEA:15349]

Not placed at a step:
Other members. Genes: RclHR1_18490003 (A0A2Z6QML2), RclHR1_01540029 (A0A2Z6R7N3), RclHR1_00360051 (A0A2Z6RFB7)
